Organism: Flavobacterium alvei. Proteins placed by automatic annotation (unreviewed entries).

Sub-pathway: (S)-tetrahydrodipicolinate from L-aspartate
Step 1 of 4: aspartate kinase (EC 2.7.2.4). Genes: C3L50_06705 (A0A2S5ACM9)
  L-aspartate + ATP = 4-phospho-L-aspartate + ADP [RHEA:23776]
Step 1 of 4: aspartate kinase (EC 2.7.2.4); homoserine dehydrogenase (EC 1.1.1.3). Genes: C3L50_16040 (A0A2S4ZZS9), C3L50_07270 (A0A2S5ACZ3)
  L-aspartate + ATP = 4-phospho-L-aspartate + ADP [RHEA:23776]
  L-homoserine + NAD(+) = L-aspartate 4-semialdehyde + NADH + H(+) [RHEA:15757]
  L-homoserine + NADP(+) = L-aspartate 4-semialdehyde + NADPH + H(+) [RHEA:15761]
Step 2 of 4: aspartate-semialdehyde dehydrogenase (EC 1.2.1.11). Genes: asd (C3L50_07680, A0A2S5ABT6)
  L-aspartate 4-semialdehyde + phosphate + NADP(+) = 4-phospho-L-aspartate + NADPH + H(+) [RHEA:24284]
Step 3 of 4: 4-hydroxy-tetrahydrodipicolinate synthase (EC 4.3.3.7). Genes: dapA (C3L50_11315, A0A2S5A8N4)
  L-aspartate 4-semialdehyde + pyruvate = (2S,4S)-4-hydroxy-2,3,4,5-tetrahydrodipicolinate + H2O + H(+) [RHEA:34171]
Step 4 of 4: 4-hydroxy-tetrahydrodipicolinate reductase (EC 1.17.1.8). Genes: dapB (C3L50_00245, A0A2S5AFU0)
  (S)-2,3,4,5-tetrahydrodipicolinate + NADP(+) + H2O = (2S,4S)-4-hydroxy-2,3,4,5-tetrahydrodipicolinate + NADPH + H(+) [RHEA:35331]
  (S)-2,3,4,5-tetrahydrodipicolinate + NAD(+) + H2O = (2S,4S)-4-hydroxy-2,3,4,5-tetrahydrodipicolinate + NADH + H(+) [RHEA:35323]

Sub-pathway: DL-2,6-diaminopimelate from LL-2,6-diaminopimelate
Step 1 of 1: diaminopimelate epimerase (EC 5.1.1.7). Genes: dapF (C3L50_12450, A0A2S5A6Z9)
  (2S,6S)-2,6-diaminopimelate = meso-2,6-diaminopimelate [RHEA:15393]

Sub-pathway: L-lysine from DL-2,6-diaminopimelate
Step 1 of 1: diaminopimelate decarboxylase (EC 4.1.1.20). Genes: lysA (C3L50_05075, A0A2S5AEY7)
  meso-2,6-diaminopimelate + H(+) = L-lysine + CO2 [RHEA:15101]

Pathway: L-lysine biosynthesis via DAP pathway (amino-acid biosynthesis) in Flavobacterium alvei.
